Alanine, aspartate and glutamate metabolism - Proteus appendicitidis
KEGG pathway papp00250
Organism: Proteus appendicitidis (Prokaryotes > Bacteria > Enterobacteria > Proteus)
The steps and any description are KEGG's general ones. This genome's genes are matched to them by orthology.
Only part of this genome's gene assignments is listed here.
Class: Metabolism > Amino acid metabolism

## Reactions
Succinate semialdehyde => Succinate. Succinate semialdehyde + NAD+ + H2O <=> Succinate + NADH + H+ (R00713, EC 1.2.1.16). Catalysed by succinate-semialdehyde dehydrogenase / glutarate-semialdehyde dehydrogenase: QQS39_01520.
Succinate semialdehyde => Succinate. Succinate semialdehyde + NADP+ + H2O <=> Succinate + NADPH + H+ (R00714, EC 1.2.1.16, 1.2.1.79). Catalysed by succinate-semialdehyde dehydrogenase / glutarate-semialdehyde dehydrogenase: QQS39_01520.
L-Glutamate <=> Ammonia + 2-Oxoglutarate. L-Glutamate + NADP+ + H2O <=> 2-Oxoglutarate + Ammonia + NADPH + H+ (R00248, EC 1.4.1.13, 1.4.1.4). Catalysed by glutamate dehydrogenase (NADP+): gdhA (QQS39_18165); glutamate synthase (NADPH) large chain: gltB (QQS39_02920).
L-Glutamine + 2-Oxoglutarate => L-Glutamate. 2 L-Glutamate + NADP+ <=> L-Glutamine + 2-Oxoglutarate + NADPH + H+ (R00114, EC 1.4.1.13). Catalysed by glutamate synthase (NADPH) large chain: gltB.
L-Glutamate => L-Glutamine. ATP + L-Glutamate + Ammonia <=> ADP + Orthophosphate + L-Glutamine (R00253, EC 6.3.1.2). Catalysed by glutamine synthetase: glnA (QQS39_17540).
L-Glutamine => Ammonia + L-Glutamate. L-Glutamine + H2O <=> L-Glutamate + Ammonia (R00256, EC 3.5.1.2, 6.3.5.5). Catalysed by glutaminase: glsB (QQS39_04640); carbamoyl-phosphate synthase large subunit: carB (QQS39_03270); carbamoyl-phosphate synthase small subunit: carA (QQS39_03265).
L-Glutamine => Carbamoyl phosphate. 2 ATP + L-Glutamine + HCO3- + H2O <=> 2 ADP + Orthophosphate + L-Glutamate + Carbamoyl phosphate (R00575, EC 6.3.5.5). Catalysed by carbamoyl-phosphate synthase large subunit: carB; carbamoyl-phosphate synthase small subunit: carA.
L-Glutamine => D-Glucosamine 6-phosphate. L-Glutamine + D-Fructose 6-phosphate <=> L-Glutamate + D-Glucosamine 6-phosphate (R00768, EC 2.6.1.16). Catalysed by glutamine---fructose-6-phosphate transaminase (isomerizing): glmS (QQS39_18435).
L-Glutamine => 5-Phosphoribosylamine. 5-Phosphoribosylamine + Diphosphate + L-Glutamate <=> L-Glutamine + 5-Phospho-alpha-D-ribose 1-diphosphate + H2O (R01072, EC 2.4.2.14). Catalysed by amidophosphoribosyltransferase: purF (QQS39_12595).
(S)-1-Pyrroline-5-carboxylate <=> L-Glutamate. (S)-1-Pyrroline-5-carboxylate + NAD+ + 2 H2O <=> L-Glutamate + NADH + H+ (R00707, EC 1.2.1.88). Catalysed by RHH-type transcriptional regulator, proline utilization regulon repressor / proline dehydrogenase / delta 1-pyrroline-5-carboxylate dehydrogenase: putA (QQS39_11400).
(S)-1-Pyrroline-5-carboxylate <=> L-Glutamate. (S)-1-Pyrroline-5-carboxylate + NADP+ + 2 H2O <=> L-Glutamate + NADPH + H+ (R00708, EC 1.2.1.88). Catalysed by RHH-type transcriptional regulator, proline utilization regulon repressor / proline dehydrogenase / delta 1-pyrroline-5-carboxylate dehydrogenase: putA.
L-Alanine <=> Pyruvate. L-Alanine + 2-Oxoglutarate <=> Pyruvate + L-Glutamate (R00258, EC 2.6.1.2). Catalysed by alanine-synthesizing transaminase: QQS39_12500.
L-Aspartate => L-Asparagine. ATP + L-Aspartate + Ammonia <=> AMP + Diphosphate + L-Asparagine (R00483, EC 6.3.1.1). Catalysed by aspartate--ammonia ligase: asnA (QQS39_18360).
L-Asparagine => L-Aspartate. L-Asparagine + H2O <=> L-Aspartate + Ammonia (R00485, EC 3.5.1.1). Catalysed by L-asparaginase: ansB (QQS39_06285), ansA (QQS39_10725).
L-Aspartate => Fumarate. L-Aspartate <=> Fumarate + Ammonia (R00490, EC 4.3.1.1). Catalysed by aspartate ammonia-lyase: aspA (QQS39_16175).
N6-(1,2-Dicarboxyethyl)-AMP => Fumarate. N6-(1,2-Dicarboxyethyl)-AMP <=> Fumarate + AMP (R01083, EC 4.3.2.2). Catalysed by adenylosuccinate lyase: purB (QQS39_07095).
L-Aspartate => N-Carbamoyl-L-aspartate. Carbamoyl phosphate + L-Aspartate <=> Orthophosphate + N-Carbamoyl-L-aspartate (R01397, EC 2.1.3.2). Catalysed by aspartate carbamoyltransferase catalytic subunit: pyrB (QQS39_01850); aspartate carbamoyltransferase regulatory subunit: pyrI (QQS39_01845).
N-(L-Arginino)succinate => Fumarate. N-(L-Arginino)succinate <=> Fumarate + L-Arginine (R01086, EC 4.3.2.1). Catalysed by argininosuccinate lyase: argH (QQS39_00690).
